Organism: Kalanchoe laxiflora
Source: KlaxifloraCyc enzyme list, placed on PMN pathways by enzyme name (computationally predicted pathway/genome database)

Reactions in order:
1. D-glucopyranose 6-phosphate => 1D-myo-inositol 3-monophosphate (EC 5.5.1.4)
   enzyme: inositol-3-phosphate synthase, encoded by Kalax.0696s0010, Kalax.0063s0020, Kalax.0973s0007, Kalax.0246s0006, Kalax.0042s0049, Kalax.1657s0001, Kalax.0211s0015
2. 1D-myo-inositol 3-monophosphate + H2O => myo-inositol + phosphate (EC 3.1.3.25)
   no enzyme is linked to this step in the database

Genes (7): Kalax.0696s0010, Kalax.0063s0020, Kalax.0973s0007, Kalax.0246s0006, Kalax.0042s0049, Kalax.1657s0001, Kalax.0211s0015

Pathway name: myo-inositol biosynthesis

Identifier: PWY-2301
Pathway class: Cyclitol Biosynthesis
Evidence in the reference record: computational

Summary (from the reference record of this pathway):
Inositol is the generic name for 1,2,3,4,5,6-cyclohexanehexol. Epimerization of the six hydroxyl groups results in nine stereoisomers. myo-Inositol is the physiologically most common tereoisomer and is abundantly (but not universally) distributed throughout much of the biological system. myo-Inositol is an essential polyol in eukaryotes, where its phospholipid derivative phosphatidylinositol (PI) is an important constituent of phospholipid membranes. PI is also cleaved by phospholipase C to generate inositol phosphate (IP) and diacyglycerol, both of which are central cell signalling molecules. In prokaryotes inositol is not as widely spread as in eukaryotes. While it is commonly found in archaebacteria, where its derivatives serve an important role in osmotic protection at high temperatures [PMID 12220406], it is absent (or present in very low amounts) from most eubacteria, with the exception of the Actinomycetales group, which includes the streptomycetes, corynebacteria and mycobacteria. In these organisms a phosphorylated inositol is an intermediate in the synthesis of a major thiol called mycothiol [PMID 11544359]. Mycothiol is important in maintaining the redox balance in the cell, in protection from oxidative stress, and in cysteine storage. In addition, the corynebacteria and mycobacteria produce several cell wall lipoglycans from PI. In these compounds the lipid moieties which are attached to the PI act as anchors in the cell envelope. PI-containing molecules have been shown to be essential for growth of the fast-growing species Mycobacterium smegmatis, as mutants lacking PI synthase are not viable [PMID 10889206]. In most other eubacteria inositol compounds (small soluble molecules or lipids) are undetected or represent very minor components. Earlier work found that various strains of Escherichia coli, Salmonella enterica enterica serovar Typhimurium and Pseudomonas sp. did not contain any PI [PMID 4552305, 844323]. Later work discovered readily measurable amounts of PI and PI synthase in Pseudomonas syringae, Pantoea agglomerans, and Ice+ strains of Escherichia coli (these are strains that promote ice-nucleation) [PMID 1848220]. However, phosphatidylinositol in these Escherichia coli strains represents less than 0.01% of total phospholipid in the cells [PMID 1848220]. In all myo-inositol-producing organisms studied to date myo-inositol is produced via dephosphorylation of L-myo-inositol 1-phosphate, which is generated from glucose 6-phosphate in a rate-limiting step by L-myo-inositol 1-phosphate synthase (MIPS).
